# Bifidobacterium longum subsp. longum JDM301

Carbohydrate-active enzymes of this genome, by CAZy family (locus or protein name [GenBank protein]).
Taxonomy ID: 759350
Lineage: cellular organisms; Bacteria; Bacillati; Actinomycetota; Actinomycetes; Bifidobacteriales; Bifidobacteriaceae; Bifidobacterium; Bifidobacterium longum; Bifidobacterium longum subsp. longum
Glycoside Hydrolases (GH) in 65 proteins; GlycosylTransferases (GT) in 22 proteins; Carbohydrate Esterases (CE) in 2 proteins; Carbohydrate-Binding Modules (CBM) in 8 proteins

GH2 (2): BLJ_0749 [ADH00219.1]; BLJ_0623 (short fragment) [ADH00098.1]
GH3 (3): BLJ_1280 [ADH00731.1]; BLJ_1540 [ADH00983.1]; BLJ_0675 [ADH00148.1]
GH5 (2): BLJ_1536 [ADH00979.1]; BLJ_1281 [ADH00732.1]
GH8 (1): BLJ_1599 [ADH01040.1]
GH13 (8): BLJ_1989 [ADH01405.1]; BLJ_0100 [ADG99593.1]; BLJ_0832 [ADH00298.1]; BLJ_0264 [ADG99751.1]; BLJ_1991 [ADH01407.1]; BLJ_0108 [ADG99601.1]; BLJ_0111 [ADG99604.1]; BLJ_1805 (fragment) [ADH01232.1]
GH20 (1): BLJ_1417 [ADH00861.1]
GH27 (1): BLJ_1911 [ADH01334.1]
GH29 (1): BLJ_0326 [ADG99808.1]
GH30+CBM13 (1): BLJ_1955 [ADH01377.1]
GH31 (1): BLJ_1317 [ADH00766.1]
GH32 (2): BLJ_0460 [ADG99936.1]; BLJ_1363 [ADH00809.1]
GH35 (1): BLJ_1919 [ADH01342.1]
GH36 (2): BLJ_1990 [ADH01406.1]; BLJ_2003 [ADH01419.1]
GH38 (3): BLJ_1286 [ADH00737.1]; BLJ_1285 [ADH00736.1]; BLJ_1962 [ADH01381.1]
GH42 (4): BLJ_0519 [ADG99995.1]; BLJ_0417 [ADG99893.1]; BLJ_1934 [ADH01357.1]; BLJ_0752 (short fragment) [ADH00222.1]
GH43 (8): BLJ_1929 [ADH01352.1]; BLJ_1913 (XynD) [ADH01336.1]; BLJ_1954 [ADH01376.1]; BLJ_0130 [ADG99623.1]; BLJ_1596 [ADH01037.1]; BLJ_1917 [ADH01340.1]; BLJ_1972 [ADH01391.1]; BLJ_1918 (possible fragment) [ADH01341.1]
GH43+CBM91 (2): BLJ_1601 [ADH01042.1]; BLJ_1597 [ADH01038.1]
GH50 (1): BLJ_1916 [ADH01339.1]
GH51 (4): BLJ_0521 (Abfa2) [ADG99997.1]; BLJ_1719 [ADH01152.1]; BLJ_0550 [ADH00027.1]; BLJ_1910 [ADH01333.1]
GH53+CBM61 (1): BLJ_0419 [ADG99895.1]
GH77 (2): BLJ_1761 [ADH01193.1]; BLJ_0110 [ADG99603.1]
GH85 (1): BLJ_1279 [ADH00730.1]
GH95 (1): BLJ_0327 [ADG99809.1]
GH112 (1): BLJ_1683 [ADH01117.1]
GH120 (1): BLJ_1594 [ADH01035.1]
GH125 (1): BLJ_1276 [ADH00727.1]
GH127 (1): BLJ_1915 [ADH01338.1]
GH129 (1): BLJ_0920 [ADH00385.1]
GH172 (1): BLJ_1995 [ADH01411.1]
GH184 (1): BLJ_0850 [ADH00316.1]
GHnc (1): BLJ_0438 [ADG99914.1]
GT2 (7): BLJ_0216 [ADG99704.1]; BLJ_1639 [ADH01077.1]; BLJ_1637 [ADH01075.1]; BLJ_1430 [ADH00874.1]; BLJ_1878 [ADH01301.1]; BLJ_2017 [ADH01433.1]; BLJ_0071 (fragment) [ADG99567.1]
GT2+GT111+GT8 (1): BLJ_1883 [ADH01306.1]
GT4 (3): BLJ_1530 [ADH00973.1]; BLJ_0922 [ADH00387.1]; BLJ_0588 [ADH00064.1]
GT28 (1): BLJ_1295 (MurG) [ADH00745.1]
GT35 (1): BLJ_0044 [ADG99540.1]
GT51 (2): BLJ_0153 [ADG99646.1]; BLJ_0449 [ADG99925.1]
GT111+GT8 (1): BLJ_1890 [ADH01313.1]
GT119 (2): BLJ_1296 [ADH00746.1]; BLJ_0054 [ADG99550.1]
GTnc (1): BLJ_0702 [ADH00174.1]
CE9 (1): BLJ_1270 [ADH00721.1]
CE20 (1): BLJ_1600 [ADH01041.1]
CBM48+GH13 (4): BLJ_0709 [ADH00181.1]; BLJ_1758 [ADH01190.1]; BLJ_0115 [ADG99608.1]; BLJ_0727 [ADH00198.1]